# Arginine and proline metabolism - Hungateiclostridiaceae bacterium KB18
KEGG pathway ruk00330
Organism: Hungateiclostridiaceae bacterium KB18 (Prokaryotes > Bacteria > Clostridia > unclassified Oscillospiraceae)
Projected from a reference pathway through KEGG orthologs, so not all of it need apply to this organism.
Class: Metabolism > Amino acid metabolism

## Proline biosynthesis, glutamate => proline (module M00015, complete in this genome)
1) L-Glutamate => L-Glutamyl 5-phosphate. ATP + L-Glutamate <=> ADP + L-Glutamyl 5-phosphate (R00239, EC 2.7.2.11). Catalysed by glutamate 5-kinase: A4V00_02535.
2) L-Glutamyl 5-phosphate => L-Glutamate 5-semialdehyde. L-Glutamate 5-semialdehyde + Orthophosphate + NADP+ <=> L-Glutamyl 5-phosphate + NADPH + H+ (R03313, EC 1.2.1.41). Catalysed by glutamate-5-semialdehyde dehydrogenase: A4V00_02540.
3) L-Glutamate 5-semialdehyde <=> (S)-1-Pyrroline-5-carboxylate. L-Glutamate 5-semialdehyde <=> (S)-1-Pyrroline-5-carboxylate + H2O (R03314). Non-enzymatic.
4) (S)-1-Pyrroline-5-carboxylate <=> L-Proline. L-Proline + NADP+ <=> (S)-1-Pyrroline-5-carboxylate + NADPH + H+ (R01251, EC 1.5.1.2). Catalysed by pyrroline-5-carboxylate reductase: A4V00_02545.

## Further reactions
  (S)-1-Pyrroline-5-carboxylate <=> L-Proline. L-Proline + NAD+ <=> (S)-1-Pyrroline-5-carboxylate + NADH + H+ (R01248, EC 1.5.1.2). Catalysed by pyrroline-5-carboxylate reductase: A4V00_02545.
  Putrescine => N-Acetylputrescine. Acetyl-CoA + Putrescine <=> CoA + N-Acetylputrescine (R01154, EC 2.3.1.57). Catalysed by diamine N-acetyltransferase: A4V00_12135.
  L-1-Pyrroline-3-hydroxy-5-carboxylate => Hydroxyproline. Hydroxyproline + NAD+ <=> L-1-Pyrroline-3-hydroxy-5-carboxylate + NADH + H+ (R03291, EC 1.5.1.2). Catalysed by pyrroline-5-carboxylate reductase: A4V00_02545.
  L-1-Pyrroline-3-hydroxy-5-carboxylate => Hydroxyproline. Hydroxyproline + NADP+ <=> L-1-Pyrroline-3-hydroxy-5-carboxylate + NADPH + H+ (R03293, EC 1.5.1.2). Catalysed by pyrroline-5-carboxylate reductase: A4V00_02545.

## Modules complete in this genome
  Proline biosynthesis, glutamate => proline (M00015)
